Organism: Streptomyces adustus. Proteins placed by automatic annotation (unreviewed entries).

Member: trehalose-phosphatase (EC 3.1.3.12). Genes: otsB (FNH09_38405, A0A5N8VRX3)
  alpha,alpha-trehalose 6-phosphate + H2O = alpha,alpha-trehalose + phosphate [RHEA:23420]
Other members. Genes: treZ (FNH09_35480, A0A5N8VM43)

Pathway: trehalose biosynthesis (glycan biosynthesis) in Streptomyces adustus.
